Glycerophospholipid metabolism in Erysipelothrix larvae LV19
Subsystem of EMBL GEMs Erysipelothrix larvae LV19, a genome-scale metabolic model of Erysipelothrix larvae LV19. It holds 73 reactions and 8 genes.
The model file names no subsystems; reactions are grouped by the subsystem or pathway that their identifiers have in BiGG, VMH, KEGG or MetaCyc, so a group may be only a fragment of its pathway.

reaction | equation | compartment | EC | gene rule | PMID
2-acyl-glycerophospho-ethanolamine acyltransferase (n-C14:1) | 2-Acyl-sn-glycero-3-phosphoethanolamine (n-C14:1) + ATP + Tetradecenoate (n-C14:1) -> AMP + Phosphatidylethanolamine (ditetradec-7-enoyl, n-C14:1) + Diphosphate | cytosol | - | - | -
Acyl-(acyl carrier protein):phosphate acyltransferase (C12:0) | Dodecanoyl-ACP (n-C12:0ACP) + H+ + Phosphate -> Acyl carrier protein + Dodecanoly-phosphate (n-C12:0) | cytosol | - | - | -
Acyl-phosphate:glycerol-3-phosphate acyltransferase (C12:0) | Dodecanoly-phosphate (n-C12:0) + Glycerol 3-phosphate -> 1-dodecanoyl-sn-glycerol 3-phosphate + H+ + Phosphate | cytosol | - | WP_067631904.1 | -
1-tetradecanoyl-sn-glycerol 3-phosphate O-acyltransferase (n-C12:0) | 1-dodecanoyl-sn-glycerol 3-phosphate + Dodecanoyl-ACP (n-C12:0ACP) -> Acyl carrier protein + 1,2-didodecanoyl-sn-glycerol 3-phosphate | cytosol | 2.3.1.51 | WP_067634058.1 | -
CDP-diacylglycerol synthetase (n-C12:0) | CTP + H+ + 1,2-didodecanoyl-sn-glycerol 3-phosphate -> CDP-1,2-didodecanoylglycerol + Diphosphate | cytosol | 2.7.7.41 | WP_067631934.1 | -
Phosphatidylserine syntase (n-C12:0) | CDP-1,2-didodecanoylglycerol + L-Serine -> CMP + H+ + Phosphatidylserine (didodecanoyl, n-C12:0) | cytosol | 2.7.8.8 | - | -
Phosphatidylserine decarboxylase (n-C12:0) | H+ + Phosphatidylserine (didodecanoyl, n-C12:0) -> CO2 + Phosphatidylethanolamine (didodecanoyl, n-C12:0) | cytosol | 4.1.1.65 | - | -
Acyl-(acyl carrier protein):phosphate acyltransferase (C14:0) | H+ + Myristoyl-ACP (n-C14:0ACP) + Phosphate -> Acyl carrier protein + Tetradecanoyl-phosphate (n-C14:0) | cytosol | - | - | -
Acyl-phosphate:glycerol-3-phosphate acyltransferase (C14:0) | Glycerol 3-phosphate + Tetradecanoyl-phosphate (n-C14:0) -> 1-tetradecanoyl-sn-glycerol 3-phosphate + H+ + Phosphate | cytosol | - | WP_067631904.1 | -
1-tetradecanoyl-sn-glycerol 3-phosphate O-acyltransferase (n-C14:0) | 1-tetradecanoyl-sn-glycerol 3-phosphate + Myristoyl-ACP (n-C14:0ACP) -> Acyl carrier protein + 1,2-ditetradecanoyl-sn-glycerol 3-phosphate | cytosol | 2.3.1.51 | WP_067634058.1 | -
CDP-diacylglycerol synthetase (n-C14:0) | CTP + H+ + 1,2-ditetradecanoyl-sn-glycerol 3-phosphate -> CDP-1,2-ditetradecanoylglycerol + Diphosphate | cytosol | 2.7.7.41 | WP_067631934.1 | -
Phosphatidylserine syntase (n-C14:0) | CDP-1,2-ditetradecanoylglycerol + L-Serine -> CMP + H+ + Phosphatidylserine (ditetradecanoyl, n-C14:0) | cytosol | - | - | -
Phosphatidylserine decarboxylase (n-C14:0) | H+ + Phosphatidylserine (ditetradecanoyl, n-C14:0) -> CO2 + Phosphatidylethanolamine (ditetradecanoyl, n-C14:0) | cytosol | - | - | -
Aldose reductase (acetol) | Acetol + H+ + Nicotinamide adenine dinucleotide - reduced -> (R)-Propane-1,2-diol + Nicotinamide adenine dinucleotide | cytosol | - | WP_067630120.1 | -
Diacylglycerol kinase (n-C12:0) | 1,2-Diacyl-sn-glycerol (didodecanoyl, n-C12:0) + ATP -> ADP + H+ + 1,2-didodecanoyl-sn-glycerol 3-phosphate | cytosol | - | WP_067632078.1 | -
Diacylglycerol kinase (n-C14:0) | 1,2-Diacyl-sn-glycerol (ditetradecanoyl, n-C14:0) + ATP -> ADP + H+ + 1,2-ditetradecanoyl-sn-glycerol 3-phosphate | cytosol | - | WP_067632078.1 | -
Diacylglycerol kinase (n-C16:0) | 1,2-Diacyl-sn-glycerol (dihexadecanoyl, n-C16:0) + ATP -> ADP + H+ + 1,2-dihexadecanoyl-sn-glycerol 3-phosphate | cytosol | 2.7.1.107 | WP_067632078.1 | -
CDP-diacylglycerol synthetase (n-C16:0) | CTP + H+ + 1,2-dihexadecanoyl-sn-glycerol 3-phosphate -> CDP-1,2-dihexadecanoylglycerol + Diphosphate | cytosol | 2.7.7.41 | WP_067631934.1 | -
Phosphatidylserine syntase (n-C16:0) | CDP-1,2-dihexadecanoylglycerol + L-Serine -> CMP + H+ + Phosphatidylserine (dihexadecanoyl, n-C16:0) | cytosol | 2.7.8.8 | - | -
Phosphatidylserine decarboxylase (n-C16:0) | H+ + Phosphatidylserine (dihexadecanoyl, n-C16:0) -> CO2 + Phosphatidylethanolamine (dihexadecanoyl, n-C16:0) | cytosol | 4.1.1.65 | - | -
Diacylglycerol kinase (n-C18:0) | 1,2-Diacyl-sn-glycerol (dioctadecanoyl, n-C18:0) + ATP -> ADP + H+ + 1,2-dioctadecanoyl-sn-glycerol 3-phosphate | cytosol | - | WP_067632078.1 | -
CDP-diacylglycerol synthetase (n-C18:0) | CTP + H+ + 1,2-dioctadecanoyl-sn-glycerol 3-phosphate -> CDP-1,2-dioctadecanoylglycerol + Diphosphate | cytosol | 2.7.7.41 | WP_067631934.1 | -
CDP-Diacylglycerol pyrophostatase (n-C18:0) | CDP-1,2-dioctadecanoylglycerol + H2O -> CMP + 2 H+ + 1,2-dioctadecanoyl-sn-glycerol 3-phosphate | cytosol | 3.6.1.26 | - | -
Phosphatidylserine syntase (n-C18:0) | CDP-1,2-dioctadecanoylglycerol + L-Serine -> CMP + H+ + Phosphatidylserine (dioctadecanoyl, n-C18:0) | cytosol | 2.7.8.8 | - | -
Phosphatidylserine decarboxylase (n-C18:0) | H+ + Phosphatidylserine (dioctadecanoyl, n-C18:0) -> CO2 + Phosphatidylethanolamine (dioctadecanoyl, n-C18:0) | cytosol | 4.1.1.65 | - | -
Diacylglycerol kinase (n-C18:1) | 1,2-Diacyl-sn-glycerol (dioctadec-11-enoyl, n-C18:1) + ATP -> ADP + H+ + 1,2-dioctadec-11-enoyl-sn-glycerol 3-phosphate | cytosol | - | WP_067632078.1 | -
CDP-diacylglycerol synthetase (n-C18:1) | CTP + H+ + 1,2-dioctadec-11-enoyl-sn-glycerol 3-phosphate -> CDP-1,2-dioctadec-11-enoylglycerol + Diphosphate | cytosol | 2.7.7.41 | WP_067631934.1 | -
CDP-Diacylglycerol pyrophostatase (n-C18:1) | CDP-1,2-dioctadec-11-enoylglycerol + H2O -> CMP + 2 H+ + 1,2-dioctadec-11-enoyl-sn-glycerol 3-phosphate | cytosol | 3.6.1.26 | - | -
Phosphatidylserine syntase (n-C18:1) | CDP-1,2-dioctadec-11-enoylglycerol + L-Serine -> CMP + H+ + Phosphatidylserine (dioctadec-11-enoyl, n-C18:1) | cytosol | 2.7.8.8 | - | -
Phosphatidylserine decarboxylase (n-C18:1) | H+ + Phosphatidylserine (dioctadec-11-enoyl, n-C18:1) -> CO2 + Phosphatidylethanolamine (dioctadec-11-enoyl, n-C18:1) | cytosol | 4.1.1.65 | - | -
Lysophospholipase L2 (2-acylglycerophosphotidate, n-C16:1) | 2-hexadec-9-enoyl-sn-glycerol 3-phosphate + H2O -> Glycerol 3-phosphate + 2 H+ + Hexadecenoate (n-C16:1) | cytosol | - | - | -
Glycerol-3-phosphate acyltransferase (C16:0) | Glycerol 3-phosphate + Palmitoyl-ACP (n-C16:0ACP) -> 1-hexadecanoyl-sn-glycerol 3-phosphate + Acyl carrier protein | cytosol | 2.3.1.15 | WP_067631904.1 | -
1-hexadecanoyl-sn-glycerol 3-phosphate O-acyltransferase (n-C16:0) | 1-hexadecanoyl-sn-glycerol 3-phosphate + Palmitoyl-ACP (n-C16:0ACP) -> Acyl carrier protein + 1,2-dihexadecanoyl-sn-glycerol 3-phosphate | cytosol | 2.3.1.51 | WP_067634058.1 | -
Glycerol-3-phosphate acyltransferase (C16:1) | Glycerol 3-phosphate + Cis-hexadec-9-enoyl-[acyl-carrier protein] (n-C16:1) -> 1-hexadec-9-enoyl-sn-glycerol 3-phosphate + Acyl carrier protein | cytosol | 2.3.1.15 | WP_067631904.1 | -
1-hexadec-7-enoyl-sn-glycerol 3-phosphate O-acyltransferase (n-C16:1) | 1-hexadec-9-enoyl-sn-glycerol 3-phosphate + Cis-hexadec-9-enoyl-[acyl-carrier protein] (n-C16:1) -> Acyl carrier protein + 1,2-dihexadec-9-enoyl-sn-glycerol 3-phosphate | cytosol | 2.3.1.51 | WP_067634058.1 | -
Phosphatidate phosphatase (n-C16:1) | H2O + 1,2-dihexadec-9-enoyl-sn-glycerol 3-phosphate -> 1,2-Diacyl-sn-glycerol (dihexadec-9-enoyl, n-C16:1) + Phosphate | cytosol | - | - | -
Diacylglycerol kinase (n-C16:1) | 1,2-Diacyl-sn-glycerol (dihexadec-9-enoyl, n-C16:1) + ATP -> ADP + H+ + 1,2-dihexadec-9-enoyl-sn-glycerol 3-phosphate | cytosol | - | WP_067632078.1 | -
Glycerol-3-phosphate acyltransferase (C18:0) | Glycerol 3-phosphate + Octadecanoyl-ACP (n-C18:0ACP) -> 1-octadecanoyl-sn-glycerol 3-phosphate + Acyl carrier protein | cytosol | 2.3.1.15 | WP_067631904.1 | -
1-octadecanoyl-sn-glycerol 3-phosphate O-acyltransferase (n-C18:0) | 1-octadecanoyl-sn-glycerol 3-phosphate + Octadecanoyl-ACP (n-C18:0ACP) -> Acyl carrier protein + 1,2-dioctadecanoyl-sn-glycerol 3-phosphate | cytosol | 2.3.1.51 | WP_067634058.1 | -
Glycerol-3-phosphate acyltransferase (C18:1) | Glycerol 3-phosphate + Cis-octadec-11-enoyl-[acyl-carrier protein] (n-C18:1) -> 1-octadec-11-enoyl-sn-glycerol 3-phosphate + Acyl carrier protein | cytosol | 2.3.1.15 | WP_067631904.1 | -
1-octadec-7-enoyl-sn-glycerol 3-phosphate O-acyltransferase (n-C18:1) | 1-octadec-11-enoyl-sn-glycerol 3-phosphate + Cis-octadec-11-enoyl-[acyl-carrier protein] (n-C18:1) -> Acyl carrier protein + 1,2-dioctadec-11-enoyl-sn-glycerol 3-phosphate | cytosol | 2.3.1.51 | WP_067634058.1 | -
Glycerol-3-phosphate dehydrogenase (NAD) | Glycerol 3-phosphate + Nicotinamide adenine dinucleotide <-> Dihydroxyacetone phosphate + H+ + Nicotinamide adenine dinucleotide - reduced | cytosol | 1.1.1.94 | WP_067632029.1 | -
Lysophospholipase L2 (2-acylglycerophosphoethanolamine, n-C12:0) | 2-Acyl-sn-glycero-3-phosphoethanolamine (n-C12:0) + H2O -> Dodecanoate (n-C12:0) + Sn-Glycero-3-phosphoethanolamine + H+ | cytosol | - | - | -
2-acyl-glycerophospho-glycerol acyltransferase (n-C12:0) | 2-Acyl-sn-glycero-3-phosphoglycerol (n-C12:0) + ATP + Dodecanoate (n-C12:0) -> AMP + Phosphatidylglycerol (didodecanoyl, n-C12:0) + Diphosphate | cytosol | - | - | -
Glycerophosphodiester phosphodiesterase (Glycerophosphoethanolamine) | Sn-Glycero-3-phosphoethanolamine + H2O -> Ethanolamine + Glycerol 3-phosphate + H+ | cytosol | 3.1.4.46 | WP_067631859.1 | -
Lysophospholipase L2 (2-acylglycerophosphoethanolamine, n-C14:0) | 2-Acyl-sn-glycero-3-phosphoethanolamine (n-C14:0) + H2O -> Sn-Glycero-3-phosphoethanolamine + H+ + Tetradecanoate (n-C14:0) | cytosol | - | - | -
2-acyl-glycerophospho-glycerol acyltransferase (n-C14:0) | 2-Acyl-sn-glycero-3-phosphoglycerol (n-C14:0) + ATP + Tetradecanoate (n-C14:0) -> AMP + Phosphatidylglycerol (ditetradecanoyl, n-C14:0) + Diphosphate | cytosol | - | - | -
Lysophospholipase L2 (2-acylglycerophosphoethanolamine, n-C16:0) | 2-Acyl-sn-glycero-3-phosphoethanolamine (n-C16:0) + H2O -> Sn-Glycero-3-phosphoethanolamine + H+ + Hexadecanoate (n-C16:0) | cytosol | 3.1.1.5 | WP_067631106.1 | -
2-acyl-glycerophospho-glycerol acyltransferase (n-C16:0) | 2-Acyl-sn-glycero-3-phosphoglycerol (n-C16:0) + ATP + Hexadecanoate (n-C16:0) -> AMP + Phosphatidylglycerol (dihexadecanoyl, n-C16:0) + Diphosphate | cytosol | - | - | -
Lysophospholipase L2 (2-acylglycerophosphoethanolamine, n-C18:0) | 2-Acyl-sn-glycero-3-phosphoethanolamine (n-C18:0) + H2O -> Sn-Glycero-3-phosphoethanolamine + H+ + Octadecanoate (n-C18:0) | cytosol | 3.1.1.5 | WP_067631106.1 | -
2-acyl-glycerophospho-ethanolamine acyltransferase (n-C18:0) | 2-Acyl-sn-glycero-3-phosphoethanolamine (n-C18:0) + ATP + Octadecanoate (n-C18:0) -> AMP + Phosphatidylethanolamine (dioctadecanoyl, n-C18:0) + Diphosphate | cytosol | 2.3.1.40 | - | -
2-acyl-glycerophospho-glycerol acyltransferase (n-C18:0) | 2-Acyl-sn-glycero-3-phosphoglycerol (n-C18:0) + ATP + Octadecanoate (n-C18:0) -> AMP + Phosphatidylglycerol (dioctadecanoyl, n-C18:0) + Diphosphate | cytosol | - | - | -
Lysophospholipase L2 (2-acylglycerophosphoethanolamine, n-C18:1) | 2-Acyl-sn-glycero-3-phosphoethanolamine (n-C18:1) + H2O -> Sn-Glycero-3-phosphoethanolamine + H+ + Octadecenoate (n-C18:1) | cytosol | - | - | -
2-acyl-glycerophospho-ethanolamine acyltransferase (n-C18:1) | 2-Acyl-sn-glycero-3-phosphoethanolamine (n-C18:1) + ATP + Octadecenoate (n-C18:1) -> AMP + Phosphatidylethanolamine (dioctadec-11-enoyl, n-C18:1) + Diphosphate | cytosol | - | - | -
2-acyl-glycerophospho-glycerol acyltransferase (n-C18:1) | 2-Acyl-sn-glycero-3-phosphoglycerol (n-C18:1) + ATP + Octadecenoate (n-C18:1) -> AMP + Phosphatidylglycerol (dioctadec-11-enoyl, n-C18:1) + Diphosphate | cytosol | - | - | -
Phosphatidate phosphatase (periplasmic, n-C12:0) | H2O + 1,2-didodecanoyl-sn-glycerol 3-phosphate -> 1,2-Diacyl-sn-glycerol (didodecanoyl, n-C12:0) + Phosphate | periplasm | - | - | -
Phosphatidate phosphatase (periplasmic, n-C14:0) | H2O + 1,2-ditetradecanoyl-sn-glycerol 3-phosphate -> 1,2-Diacyl-sn-glycerol (ditetradecanoyl, n-C14:0) + Phosphate | periplasm | - | - | -
Phosphatidate phosphatase (periplasmic, n-C16:0) | H2O + 1,2-dihexadecanoyl-sn-glycerol 3-phosphate -> 1,2-Diacyl-sn-glycerol (dihexadecanoyl, n-C16:0) + Phosphate | periplasm | 3.1.3.4 | - | -
Phosphatidate phosphatase (periplasmic, n-C18:0) | H2O + 1,2-dioctadecanoyl-sn-glycerol 3-phosphate -> 1,2-Diacyl-sn-glycerol (dioctadecanoyl, n-C18:0) + Phosphate | periplasm | - | - | -
Phosphatidate phosphatase (periplasmic, n-C18:1) | H2O + 1,2-dioctadec-11-enoyl-sn-glycerol 3-phosphate -> 1,2-Diacyl-sn-glycerol (dioctadec-11-enoyl, n-C18:1) + Phosphate | periplasm | - | - | -
Phospholipase A1 (phosphatidate, n-C16:1) (periplasm) | H2O + 1,2-dihexadec-9-enoyl-sn-glycerol 3-phosphate -> 2-hexadec-9-enoyl-sn-glycerol 3-phosphate + Hexadecenoate (n-C16:1) | periplasm | - | - | -
Phospholipase A1 (phosphatidylethanolamine, n-C12:0) (periplasm) | H2O + Phosphatidylethanolamine (didodecanoyl, n-C12:0) -> 2-Acyl-sn-glycero-3-phosphoethanolamine (n-C12:0) + Dodecanoate (n-C12:0) + H+ | periplasm | - | - | -
Phospholipase A1 (phosphatidylethanolamine, n-C14:0) (periplasm) | H2O + Phosphatidylethanolamine (ditetradecanoyl, n-C14:0) -> 2-Acyl-sn-glycero-3-phosphoethanolamine (n-C14:0) + H+ + Tetradecanoate (n-C14:0) | periplasm | - | - | -
Phospholipase A1 (phosphatidylethanolamine, n-C14:1) (periplasm) | H2O + Phosphatidylethanolamine (ditetradec-7-enoyl, n-C14:1) -> 2-Acyl-sn-glycero-3-phosphoethanolamine (n-C14:1) + H+ + Tetradecenoate (n-C14:1) | periplasm | - | - | -
Phospholipase A1 (phosphatidylethanolamine, n-C16:0) (periplasm) | H2O + Phosphatidylethanolamine (dihexadecanoyl, n-C16:0) -> 2-Acyl-sn-glycero-3-phosphoethanolamine (n-C16:0) + H+ + Hexadecanoate (n-C16:0) | periplasm | 3.1.1.32 | - | -
Phospholipase A1 (phosphatidylethanolamine, n-C18:0) (periplasm) | H2O + Phosphatidylethanolamine (dioctadecanoyl, n-C18:0) -> 2-Acyl-sn-glycero-3-phosphoethanolamine (n-C18:0) + H+ + Octadecanoate (n-C18:0) | periplasm | 3.1.1.32 | - | -
Phospholipase A1 (phosphatidylethanolamine, n-C18:1) (periplasm) | H2O + Phosphatidylethanolamine (dioctadec-11-enoyl, n-C18:1) -> 2-Acyl-sn-glycero-3-phosphoethanolamine (n-C18:1) + H+ + Octadecenoate (n-C18:1) | periplasm | - | - | -
Phospholipase A1 (phosphatidylglycerol, n-C12:0) (periplasm) | H2O + Phosphatidylglycerol (didodecanoyl, n-C12:0) -> 2-Acyl-sn-glycero-3-phosphoglycerol (n-C12:0) + Dodecanoate (n-C12:0) + H+ | periplasm | - | - | -
Phospholipase A1 (phosphatidylglycerol, n-C14:0) (periplasm) | H2O + Phosphatidylglycerol (ditetradecanoyl, n-C14:0) -> 2-Acyl-sn-glycero-3-phosphoglycerol (n-C14:0) + H+ + Tetradecanoate (n-C14:0) | periplasm | - | - | -
Phospholipase A1 (phosphatidylglycerol, n-C16:0) (periplasm) | H2O + Phosphatidylglycerol (dihexadecanoyl, n-C16:0) -> 2-Acyl-sn-glycero-3-phosphoglycerol (n-C16:0) + H+ + Hexadecanoate (n-C16:0) | periplasm | - | - | -
Phospholipase A1 (phosphatidylglycerol, n-C18:0) (periplasm) | H2O + Phosphatidylglycerol (dioctadecanoyl, n-C18:0) -> 2-Acyl-sn-glycero-3-phosphoglycerol (n-C18:0) + H+ + Octadecanoate (n-C18:0) | periplasm | - | - | -
Phospholipase A1 (phosphatidylglycerol, n-C18:1) (periplasm) | H2O + Phosphatidylglycerol (dioctadec-11-enoyl, n-C18:1) -> 2-Acyl-sn-glycero-3-phosphoglycerol (n-C18:1) + H+ + Octadecenoate (n-C18:1) | periplasm | - | - | -
Sulfite reductase | 5 H+ + 3 Nicotinamide adenine dinucleotide - reduced + Sulfite -> 3 H2O + Hydrogen sulfide + 3 Nicotinamide adenine dinucleotide | cytosol | - | - | -